Glycolysis in Algibacter luteus HNIBRBA226

Genome GCF_030344935.1 (Bacteroidota); 11 of 18 orthologous groups present.

- Pgi, Glucose-6-phosphate isomerase (COG0166; EC 5.3.1.9): O5O44_RS02535 (WP_289195612.1, 539 aa)
  alpha-D-glucose 6-phosphate = beta-D-fructose 6-phosphate
- PfkA, 6-phosphofructokinase, ATP- or PPi-dependent (COG0205; EC 2.7.1.11;EC 2.7.1.90): O5O44_RS08675 (WP_019386429.1, 328 aa), O5O44_RS14055 (WP_289194861.1, 405 aa), O5O44_RS14635 (WP_289194971.1, 324 aa)
  beta-D-fructose 6-phosphate + ATP = beta-D-fructose 1,6-bisphosphate + ADP + H(+); beta-D-fructose 6-phosphate + diphosphate = beta-D-fructose 1,6-bisphosphate + phosphate + H(+)
- RbsK, 6-phosphofructokinase, ribokinase family (COG0524; EC 2.7.1.11): O5O44_RS00920 (WP_289195358.1, 308 aa), O5O44_RS07350 (WP_289196357.1, 294 aa), O5O44_RS07420 (WP_289196371.1, 308 aa), O5O44_RS08580 (WP_289193953.1, 335 aa), O5O44_RS11180 (WP_019387619.1, 334 aa), O5O44_RS14015 (WP_289194856.1, 334 aa), O5O44_RS14060 (WP_019388253.1, 348 aa)
  beta-D-fructose 6-phosphate + ATP = beta-D-fructose 1,6-bisphosphate + ADP + H(+)
- Fba, Fructose bisphosphate aldolase, class II (COG0191; EC 4.1.2.13): O5O44_RS13430 (WP_019387900.1, 355 aa)
  beta-D-fructose 1,6-bisphosphate = D-glyceraldehyde 3-phosphate + dihydroxyacetone phosphate
- FbaB, Fructose bisphosphate aldolase, class IA (COG1830; EC 4.1.2.13): O5O44_RS14620 (WP_289194968.1, 353 aa)
  beta-D-fructose 1,6-bisphosphate = D-glyceraldehyde 3-phosphate + dihydroxyacetone phosphate
- TpiA, Triosephosphate isomerase (COG0149; EC 5.3.1.1): O5O44_RS06150 (WP_019388787.1, 249 aa)
  D-glyceraldehyde 3-phosphate = dihydroxyacetone phosphate
- GapA, Glyceraldehyde-3-phosphate dehydrogenase (COG0057; EC 1.2.1.12): O5O44_RS07680 (WP_289196414.1, 482 aa), O5O44_RS08680 (WP_289193971.1, 335 aa), O5O44_RS13120 (WP_289194722.1, 338 aa), O5O44_RS14615 (WP_289194967.1, 337 aa)
  D-glyceraldehyde 3-phosphate + phosphate + NAD(+) = (2R)-3-phospho-glyceroyl phosphate + NADH + H(+)
- Pgk, 3-phosphoglycerate kinase (COG0126; EC 2.7.2.3): O5O44_RS01590 (WP_019387991.1, 395 aa)
  (2R)-3-phosphoglycerate + ATP = (2R)-3-phospho-glyceroyl phosphate + ADP
- GpmI, Phosphoglycerate mutase, BPG-independent (COG0696; EC 5.4.2.12): O5O44_RS13275 (WP_289194748.1, 505 aa)
  (2R)-2-phosphoglycerate = (2R)-3-phosphoglycerate
- Eno, Enolase (COG0148; EC 4.2.1.11): O5O44_RS04260 (WP_019386296.1, 430 aa)
  (2R)-2-phosphoglycerate = phosphoenolpyruvate + H2O
- PykF, Pyruvate kinase (COG0469; EC 2.7.1.40): O5O44_RS00885 (WP_019386855.1, 480 aa)
  pyruvate + ATP = phosphoenolpyruvate + ADP + H(+)
Not found in this genome: Glk (COG0837), Hxk (COG5026), OxdD (COG2140), Pfk2 (COG4809), Fba1 (COG3588), GpmA (COG0588), ApgM (COG3635)
